Pentose phosphate pathway in Salinicoccus cyprini

Class: Carbohydrate degradation. Proteins placed by automatic annotation (unreviewed entries).

Sub-pathway: D-glyceraldehyde 3-phosphate and beta-D-fructose 6-phosphate from D-ribose 5-phosphate and D-xylulose 5-phosphate (non-oxidative stage)
Step 2 of 3: transaldolase (EC 2.2.1.2). Genes: fsa (FO441_09415, A0A558AST2)
  D-sedoheptulose 7-phosphate + D-glyceraldehyde 3-phosphate = D-erythrose 4-phosphate + beta-D-fructose 6-phosphate [RHEA:17053]

Sub-pathway: D-ribulose 5-phosphate from D-glucose 6-phosphate (oxidative stage)
Step 1 of 3: glucose-6-phosphate dehydrogenase (NADP(+)) (EC 1.1.1.49); glucose-6-phosphate dehydrogenase [NAD(P)(+)] (EC 1.1.1.363). Genes: zwf (FO441_04275, A0A558AZ50)
  D-glucose 6-phosphate + NADP(+) = 6-phospho-D-glucono-1,5-lactone + NADPH + H(+) [RHEA:15841]
Step 3 of 3: phosphogluconate dehydrogenase (NADP(+)-dependent, decarboxylating) (EC 1.1.1.44). Genes: gndA (FO441_04265, A0A558AZ54)
  6-phospho-D-gluconate + NADP(+) = D-ribulose 5-phosphate + CO2 + NADPH [RHEA:10116]

Not placed at a step:
Member: transketolase (EC 2.2.1.1). Genes: tkt (FO441_02970, A0A558AYE1)
  D-sedoheptulose 7-phosphate + D-glyceraldehyde 3-phosphate = aldehydo-D-ribose 5-phosphate + D-xylulose 5-phosphate [RHEA:10508]
Member: 1-deoxy-D-xylulose-5-phosphate synthase (EC 2.2.1.7). Genes: dxs (FO441_04195, A0A558AZ04)
  D-glyceraldehyde 3-phosphate + pyruvate + H(+) = 1-deoxy-D-xylulose 5-phosphate + CO2 [RHEA:12605]
